Organism: Paraburkholderia sartisoli. Proteins placed by automatic annotation (unreviewed entries).

Member: phosphatidylglycerol--prolipoprotein diacylglyceryl transferase (EC 2.5.1.145). Genes: lgt (SAMN05192564_102236, A0A1H4CC20)
  L-cysteinyl-[prolipoprotein] + a 1,2-diacyl-sn-glycero-3-phospho-(1'-sn-glycerol) = an S-1,2-diacyl-sn-glyceryl-L-cysteinyl-[prolipoprotein] + sn-glycerol 1-phosphate + H(+) [RHEA:56712]

Pathway: lipoprotein biosynthesis (diacylglyceryl transfer) (protein modification) in Paraburkholderia sartisoli.
